IMP biosynthesis via salvage pathway in Ceyx cyanopectus

Class: Purine metabolism. Proteins placed by automatic annotation (unreviewed entries).

Sub-pathway: IMP from hypoxanthine
Step 1 of 1: hypoxanthine phosphoribosyltransferase (EC 2.4.2.8). Genes: Prtfdc1 (CEYCYA_R07336, A0A7L4N3G6)
  IMP + diphosphate = hypoxanthine + 5-phospho-alpha-D-ribose 1-diphosphate [RHEA:17973]
Step 1 of 1: hypoxanthine phosphoribosyltransferase (EC 2.4.2.8). Genes: Hprt1 (CEYCYA_R00306, A0A7L4NDX9)
  IMP + diphosphate = hypoxanthine + 5-phospho-alpha-D-ribose 1-diphosphate [RHEA:17973]
  GMP + diphosphate = guanine + 5-phospho-alpha-D-ribose 1-diphosphate [RHEA:25424]

Not placed at a step:
Other members. Genes: Ampd2_0 (CEYCYA_R09019, A0A7L4MV09), Ampd3 (CEYCYA_R07361, A0A7L4MXS5)
